# Polyketide sugar unit biosynthesis - Neisseria macacae
KEGG pathway nmb00523
Organism: Neisseria macacae (Prokaryotes > Bacteria > Betaproteobacteria > Neisseria)
Projected from a reference pathway through KEGG orthologs, so not all of it need apply to this organism.
Only part of this genome's gene assignments is listed here.
Class: Metabolism > Metabolism of terpenoids and polyketides

dTDP-L-Rha biosynthesis, Glc-1P => dTDP-L-Rha (module M00793, complete in this genome)
(1) D-Glucose 1-phosphate => dTDP-glucose. dTTP + D-Glucose 1-phosphate <=> Diphosphate + dTDP-glucose (R02328, EC 2.7.7.24). Catalysed by glucose-1-phosphate thymidylyltransferase: rfbA (MON40_09765).
(2) dTDP-glucose => dTDP-4-oxo-6-deoxy-D-glucose. dTDP-glucose <=> dTDP-4-oxo-6-deoxy-D-glucose + H2O (R06513, EC 4.2.1.46). Catalysed by dTDP-glucose 4,6-dehydratase: rffG (MON40_09755).
(3) dTDP-4-oxo-6-deoxy-D-glucose <=> dTDP-4-dehydro-beta-L-rhamnose (R06514, EC 5.1.3.13). Catalysed by dTDP-4-dehydrorhamnose 3,5-epimerase: rfbC (MON40_09770).
(4) dTDP-4-dehydro-beta-L-rhamnose => dTDP-L-rhamnose. dTDP-L-rhamnose + NADP+ <=> dTDP-4-dehydro-beta-L-rhamnose + NADPH + H+ (R02777, EC 1.1.1.133). Catalysed by dTDP-4-dehydrorhamnose reductase: rfbD (MON40_09830).

Modules complete in this genome
  dTDP-L-Rha biosynthesis, Glc-1P => dTDP-L-Rha (M00793)
